A KEGG organism pathway
Organism: Mycobacterium malmoense (Prokaryotes > Bacteria > Actinomycetota > Mycobacterium)
Genes are placed on KEGG's reference pathway by orthology. The organism may not use every step.

## Reaction sequence 1
Step 1: D-Glucose 1-phosphate => dTDP-glucose. dTTP + D-Glucose 1-phosphate <=> Diphosphate + dTDP-glucose (R02328, EC 2.7.7.24). Catalysed by glucose-1-phosphate thymidylyltransferase: rfbA (K3U93_02665).
Step 2: dTDP-glucose => dTDP-4-oxo-6-deoxy-D-glucose. dTDP-glucose <=> dTDP-4-oxo-6-deoxy-D-glucose + H2O (R06513, EC 4.2.1.46). Catalysed by dTDP-glucose 4,6-dehydratase: rfbB (K3U93_04650).
Step 3: dTDP-4-oxo-6-deoxy-D-glucose <=> dTDP-4-dehydro-beta-L-rhamnose (R06514, EC 5.1.3.13). Catalysed by dTDP-4-dehydrorhamnose 3,5-epimerase: rfbC (K3U93_04645).
Step 4: dTDP-4-dehydro-beta-L-rhamnose => dTDP-L-rhamnose. dTDP-L-rhamnose + NADP+ <=> dTDP-4-dehydro-beta-L-rhamnose + NADPH + H+ (R02777, EC 1.1.1.133). Catalysed by dTDP-4-dehydrorhamnose reductase: rfbD (K3U93_05750).

## Further reactions
  dTDP-6-deoxy-beta-L-talose <=> dTDP-L-rhamnose (R10279, EC 5.1.3.25). Catalysed by dTDP-L-rhamnose 4-epimerase: K3U93_20705.

This pathway is Polyketide sugar unit biosynthesis - Mycobacterium malmoense.
KEGG pathway mmam00523
Class: Metabolism > Metabolism of terpenoids and polyketides

## Modules complete in this genome
  dTDP-L-Rha biosynthesis, Glc-1P => dTDP-L-Rha (M00793)
